LPS O-antigen biosynthesis in Cronobacter sakazakii ATCC BAA-894

Class: Bacterial outer membrane biogenesis. Proteins placed by automatic annotation (unreviewed entries).

Member: UDP-N-acetylglucosamine--undecaprenyl-phosphate N-acetylglucosaminephosphotransferase (EC 2.7.8.33). Genes: wecA (ESA_03774, A7MQH9)
  di-trans,octa-cis-undecaprenyl phosphate + UDP-N-acetyl-alpha-D-glucosamine = N-acetyl-alpha-D-glucosaminyl-di-trans,octa-cis-undecaprenyl diphosphate + UMP [RHEA:28090]
